Organism: Filifactor alocis ATCC 35896, genome GCF_000163895.2 (Clostridia); 10 of 21 orthologous groups of one pathway present.

- TufA, Translation elongation factor EF-Tu, a GTPase (COG0050): HMPREF0389_RS03090 (WP_014262273.1, 397 aa)
- Pth, Peptidyl-tRNA hydrolase (COG0193; EC 3.1.1.29): HMPREF0389_RS01790 (WP_014262032.1, 186 aa)
- PrfA, Protein chain release factor RF1 (COG0216): HMPREF0389_RS00985 (WP_014261874.1, 354 aa)
- Efp, Translation elongation factor P (EF-P)/translation initiation factor 5A (eIF-5A) (COG0231): HMPREF0389_RS03925 (WP_014262400.1, 185 aa)
- Tsf, Translation elongation factor EF-Ts (COG0264): HMPREF0389_RS01485 (WP_014261971.1, 314 aa)
- InfC, Translation initiation factor IF-3 (COG0290): HMPREF0389_RS06065 (WP_041251043.1, 172 aa)
- InfA, Translation initiation factor IF-1 (COG0361): HMPREF0389_RS06420 (WP_014262816.1, 72 aa)
- FusA, Translation elongation factor EF-G, a GTPase (COG0480): HMPREF0389_RS03095 (WP_014262274.1, 690 aa), HMPREF0389_RS05505 (WP_014262666.1, 639 aa), HMPREF0389_RS07730 (WP_014263072.1, 661 aa)
- InfB, Translation initiation factor IF-2, a GTPase (COG0532): HMPREF0389_RS01525 (WP_014261979.1, 759 aa)
- PrfB, Protein chain release factor PrfB (COG1186): HMPREF0389_RS07245 (WP_156775261.1, 367 aa)
Not found in this genome: SUI1 (COG0023), SUI2 (COG1093), GCD2 (COG1184), eRF1 (COG1503), GCD7 (COG1601), TIF6 (COG1976), EFB1 (COG2092), SelB (COG3276), PrfC (COG4108), TEF1 (COG5256), GCD11 (COG5257)

Pathway or system: Translation factors.
